# Protein biosynthesis > ribosome biogenesis > large ribosomal subunit (LSU) > LSU processome > 60S ribosomal subunit cytoplasmic maturation > maturation factor (NSA2)

Organism: Lotus japonicus
Source: MapMan bin assignment (MapMan store resource 543)

Genes assigned to this bin (1):
- lotjagi1g1v0478200

Identifier: 17.1.2.2.3.3
Parent bin: Protein biosynthesis > ribosome biogenesis > large ribosomal subunit (LSU) > LSU processome > 60S ribosomal subunit cytoplasmic maturation
